Organism: [Ruminococcus] lactaris ATCC 29176. Proteins placed by automatic annotation (unreviewed entries).

Sub-pathway: L-tryptophan from chorismate
Step 1 of 5: anthranilate synthase (EC 4.1.3.27). Genes: trpE (RUMLAC_00616, B5CME1)
  chorismate + L-glutamine = anthranilate + pyruvate + L-glutamate + H(+) [RHEA:21732]
Step 2 of 5: anthranilate phosphoribosyltransferase (EC 2.4.2.18). Genes: trpD (RUMLAC_00618, B5CME3)
  N-(5-phospho-beta-D-ribosyl)anthranilate + diphosphate = 5-phospho-alpha-D-ribose 1-diphosphate + anthranilate [RHEA:11768]
Step 3 of 5: phosphoribosylanthranilate isomerase (EC 5.3.1.24). Genes: trpF (RUMLAC_00620, B5CME5)
  N-(5-phospho-beta-D-ribosyl)anthranilate = 1-(2-carboxyphenylamino)-1-deoxy-D-ribulose 5-phosphate [RHEA:21540]
Step 4 of 5: indole-3-glycerol-phosphate synthase (EC 4.1.1.48). Genes: trpC (RUMLAC_00619, B5CME4)
  1-(2-carboxyphenylamino)-1-deoxy-D-ribulose 5-phosphate + H(+) = (1S,2R)-1-C-(indol-3-yl)glycerol 3-phosphate + CO2 + H2O [RHEA:23476]
Step 5 of 5: tryptophan synthase (EC 4.2.1.20). Genes: trpB (RUMLAC_00621, B5CME6), trpA (RUMLAC_00622, B5CME7)
  (1S,2R)-1-C-(indol-3-yl)glycerol 3-phosphate + L-serine = D-glyceraldehyde 3-phosphate + L-tryptophan + H2O [RHEA:10532]

Pathway: L-tryptophan biosynthesis (amino-acid biosynthesis) in [Ruminococcus] lactaris ATCC 29176.
